MapMan bin: Amino acid metabolism > biosynthesis > aspartate family
Species: Vanilla planifolia
Database: MapMan bin assignment (PLAZA 5.0)
Identifier: 4.1.2
Parent bin: Amino acid metabolism > biosynthesis
Child terms with annotated genes: Amino acid metabolism > biosynthesis > aspartate family > asparagine (7); Amino acid metabolism > biosynthesis > aspartate family > aspartate-derived amino acids (47)

Amino acid metabolism > biosynthesis > aspartate family > asparagine (7):
- HPP92_001014
- HPP92_001842
- HPP92_007990
- HPP92_004764
- HPP92_015416
- HPP92_020319
- HPP92_026980

Amino acid metabolism > biosynthesis > aspartate family > aspartate-derived amino acids (47):
HPP92_000885, HPP92_000978, HPP92_001024, HPP92_001592, HPP92_001832, HPP92_001934, HPP92_001968, HPP92_002029, HPP92_002030, HPP92_002547, HPP92_003298, HPP92_004132, HPP92_004961, HPP92_007714, HPP92_007738, HPP92_008204, HPP92_008228, HPP92_008276, HPP92_009618, HPP92_011448, HPP92_011617, HPP92_013743, HPP92_013950, HPP92_014941, HPP92_014987,
HPP92_018345, HPP92_019421, HPP92_019422, HPP92_019441, HPP92_019459, HPP92_020168, HPP92_020260, HPP92_020350, HPP92_020353, HPP92_020622, HPP92_021276, HPP92_021925, HPP92_021926, HPP92_022643, HPP92_023030, HPP92_023121, HPP92_023758, HPP92_023761, HPP92_025608, HPP92_025731, HPP92_025735, HPP92_025762
